Pathway: Citrate cycle (TCA cycle) - Methanocella arvoryzae
KEGG pathway rci00020
Organism: Methanocella arvoryzae (Prokaryotes > Archaea > Methanobacteriota > Methanocella)
The steps and any description are KEGG's general ones. This genome's genes are matched to them by orthology.
Class: Metabolism > Carbohydrate metabolism

The citrate cycle (TCA cycle, Krebs cycle) is an important aerobic pathway for the final steps of the oxidation of carbohydrates and fatty acids. The cycle starts with acetyl-CoA, the activated form of acetate, derived from glycolysis and pyruvate oxidation for carbohydrates and from beta oxidation of fatty acids. The two-carbon acetyl group in acetyl-CoA is transferred to the four-carbon compound of oxaloacetate to form the six-carbon compound of citrate. In a series of reactions two carbons in citrate are oxidized to CO2 and the reaction pathway supplies NADH for use in the oxidative phosphorylation and other metabolic processes. The pathway also supplies important precursor metabolites including 2-oxoglutarate. At the end of the cycle the remaining four-carbon part is transformed back to oxaloacetate. According to the genome sequence data, many organisms seem to lack genes for the full cycle, but contain genes for specific segments.

## Pyruvate oxidation, pyruvate => acetyl-CoA (module M00307, complete in this genome)
(1) Pyruvate + Thiamin diphosphate => 2-(alpha-Hydroxyethyl)thiamine diphosphate. Pyruvate + Thiamin diphosphate <=> 2-(alpha-Hydroxyethyl)thiamine diphosphate + CO2 (R00014, EC 1.2.4.1). Catalysed by pyruvate dehydrogenase E1 component subunit alpha: pdhA (RRC128); pyruvate dehydrogenase E1 component subunit beta: pdhB (RRC126).
(2) 2-(alpha-Hydroxyethyl)thiamine diphosphate + Enzyme N6-(lipoyl)lysine <=> [Dihydrolipoyllysine-residue acetyltransferase] S-acetyldihydrolipoyllysine + Thiamin diphosphate (R03270, EC 1.2.4.1). Catalysed by pyruvate dehydrogenase E1 component subunit alpha: pdhA; pyruvate dehydrogenase E1 component subunit beta: pdhB.
(3) [Dihydrolipoyllysine-residue acetyltransferase] S-acetyldihydrolipoyllysine <=> Acetyl-CoA + Enzyme N6-(dihydrolipoyl)lysine. Acetyl-CoA + Enzyme N6-(dihydrolipoyl)lysine <=> CoA + [Dihydrolipoyllysine-residue acetyltransferase] S-acetyldihydrolipoyllysine (R02569, EC 2.3.1.12). Catalysed by pyruvate dehydrogenase E2 component (dihydrolipoyllysine-residue acetyltransferase): pdhC (RRC124).
- Alternative to steps 1-3: Pyruvate => Acetyl-CoA. Pyruvate + CoA + NAD+ <=> Acetyl-CoA + CO2 + NADH + H+ (R00209, EC 1.2.1.104). Catalysed by pyruvate dehydrogenase E1 component subunit alpha: pdhA; pyruvate dehydrogenase E1 component subunit beta: pdhB; dihydrolipoyl dehydrogenase: pdhD (RRC122); pyruvate dehydrogenase E2 component (dihydrolipoyllysine-residue acetyltransferase): pdhC. Alternatively: 2 Reduced ferredoxin + Acetyl-CoA + CO2 + 2 H+ <=> 2 Oxidized ferredoxin + Pyruvate + CoA (R01196, EC 1.2.7.1). Catalysed by pyruvate ferredoxin oxidoreductase alpha subunit: porA-1 (RCIX489), porA-2 (RRC107); pyruvate ferredoxin oxidoreductase beta subunit: porB-1 (RCIX490), porB-2 (RRC106); pyruvate ferredoxin oxidoreductase delta subunit: porD-1 (RCIX488), porD-2 (RRC110); pyruvate ferredoxin oxidoreductase gamma subunit: porC-2 (RRC109), porC-1 (RCIX486).
(4) Enzyme N6-(dihydrolipoyl)lysine <=> Enzyme N6-(lipoyl)lysine. Enzyme N6-(dihydrolipoyl)lysine + NAD+ <=> Enzyme N6-(lipoyl)lysine + NADH + H+ (R07618, EC 1.8.1.4). Catalysed by dihydrolipoyl dehydrogenase: pdhD.

## Citrate cycle, first carbon oxidation, oxaloacetate => 2-oxoglutarate (module M00010, partly present)
(1) Oxaloacetate + Acetyl-CoA <=> Citrate. Citrate + CoA <=> Acetyl-CoA + H2O + Oxaloacetate (R00351, EC 2.3.3.3). Catalysed by citrate (Re)-synthase: leuA-3 (RCIX1793).
(2) Citrate <=> Isocitrate. Reaction R01325 then R01900 or R01324. No gene is listed for this step.
(3) Isocitrate <=> 2-Oxoglutarate. Isocitrate + NAD+ <=> 2-Oxoglutarate + CO2 + NADH + H+ (R00709, EC 1.1.1.41). Catalysed by isocitrate dehydrogenase (NAD+): icd (RCIX1801).

## Further reactions
- Fumarate <=> (S)-Malate. (S)-Malate <=> Fumarate + H2O (R01082, EC 4.2.1.2). Catalysed by fumarate hydratase subunit alpha: fumA (RCIX2057); fumarate hydratase subunit beta: fumB (RCIX2056).
- Pyruvate => Oxaloacetate. ATP + Pyruvate + HCO3- <=> ADP + Orthophosphate + Oxaloacetate (R00344, EC 6.4.1.1). Catalysed by pyruvate carboxylase subunit A: pycA (RCIX750); pyruvate carboxylase subunit B: pycB (RCIX749).

## Modules complete in this genome
- Pyruvate oxidation, pyruvate => acetyl-CoA (M00307)
